Suberin biosynthesis

Organism: Cynara cardunculus var. scolymus
Source: Plant Reactome R-CCD-1119418; GO: suberin biosynthetic process (GO:0010345)

Inferred computationally, by protein orthology, from the curated rice pathway; names of forms and residue numbers follow that pathway's proteins.

Parent pathway: Secondary metabolism

Steps, following the curated links (steps without a link are placed after those that make their inputs):

Reaction 1: Phenylalanine ammonia-lyase
Equation: L-Phe -> NH3 + trans-cinnamate
Compartment: cytosol
Catalyst: Homologues of phenylalanine ammonia-lyase (LOC_OS04G43760.1), phenylalanine ammonia-lyase activity (EC 4.3.1.24)
Where:
  L-Phe = L-phenylalanine zwitterion
  trans-cinnamate = trans-cinnamic acid
  Homologues of phenylalanine ammonia-lyase (LOC_OS04G43760.1) = any of Ccrd_014855, Ccrd_012106, Ccrd_007512
Follows, from another pathway: aromatic amino acid transferase (in Phenylalanine biosynthesis I)
Leads to: step 2

Reaction 2: Trans-cinnamate 4-monooxygenase
Equation: trans-cinnamate + O2 + NADPH + H+ -> H2O + NADP+ + 4-coumarate
Compartment: cytosol
Catalyst: Homologues of cytochrome P450 (LOC_OS05G25640.1), trans-cinnamate 4-monooxygenase activity (EC 1.14.14.91)
Where:
  4-coumarate = trans-4-coumaric acid
  Homologues of cytochrome P450 (LOC_OS05G25640.1) = any of Ccrd_010165, Ccrd_003800

Reaction 3: ferulate+coenzyme A+ATP->feruloyl-CoA+AMP+diphosphate
Equation: ATP + CoA-SH + ferulate -> AMP + PPi + feruloyl-CoA
Compartment: cytosol
Catalyst: AMP-binding domain containing protein (LOC_OS02G46970.1), CoA-ligase activity
Where:
  CoA-SH = coenzyme A(4-)
  ferulate = trans-ferulic acid
  feruloyl-CoA = trans-feruloyl-CoA
  AMP-binding domain containing protein (LOC_OS02G46970.1) = any of Ccrd_023896, Homologues of 4 coumarate-CoA ligase like 1 (LOC_OS08G14760.1)
  Homologues of 4 coumarate-CoA ligase like 1 (LOC_OS08G14760.1) = any of Ccrd_022733, Ccrd_015556

Reaction 4: caffeate+coenzyme A+ATP->caffeoyl-CoA+AMP+diphosphate
Equation: ATP + CoA-SH + caffeate -> AMP + PPi + caffeoyl-CoA
Compartment: cytosol
Catalyst: AMP-binding domain containing protein (LOC_OS02G46970.1), CoA-ligase activity
Where:
  caffeate = cis-caffeic acid

Genes (8): Ccrd_003800, Ccrd_007512, Ccrd_010165, Ccrd_012106, Ccrd_014855, Ccrd_015556, Ccrd_022733, Ccrd_023896